A KEGG organism pathway
Organism: Burkholderia pseudomultivorans (Prokaryotes > Bacteria > Betaproteobacteria > Burkholderia)
Genes are placed on KEGG's reference pathway by orthology. The organism may not use every step.

Interactions and regulation (reference wiring, genes placed by orthology):
Key: -> activation, -| inhibition, => induced expression, =| repressed expression, --- binding, -+- dissociation, ..> indirect effect, -/- lost interaction, ... state change.
WS57_06510 [iscS]/WS57_10310 [iscS]/WS57_29215 [iscS] -> WS57_09525 [TST]
WS57_06510 [iscS]/WS57_10310 [iscS]/WS57_29215 [iscS] -> WS57_25400 [tusA]
WS57_02080 [moaD]/WS57_15195 [moaD]/WS57_27570 [moaD] --- WS57_33050 [moeB]
WS57_02080 [moaD]/WS57_15195 [moaD]/WS57_27570 [moaD] -> WS57_15200 [MOCS2B]/WS57_27565 [MOCS2B]
WS57_06510 [iscS]/WS57_10310 [iscS]/WS57_29215 [iscS] -> WS57_33050 [moeB]

Genes:
WS57_06510: class V aminotransferase [K04487; EC 2.8.1.7]
WS57_10310: cysteine desulfurase [K04487; EC 2.8.1.7]
WS57_29215: cysteine desulfurase [K04487; EC 2.8.1.7]
WS57_09525: 3-mercaptopyruvate sulfurtransferase [K01011; EC 2.8.1.1, 2.8.1.2]
WS57_25400: response regulator SirA [K04085; EC 2.8.1.-]
mnmA (WS57_20920): tRNA-specific 2-thiouridylase [K00566; EC 2.8.1.13]
WS57_15200: molybdenum cofactor biosynthesis protein MoaE [K03635; EC 2.8.1.12]
WS57_27565: molybdenum cofactor biosynthesis protein MoaE [K03635; EC 2.8.1.12]
WS57_15205: cyclic pyranopterin phosphate synthase MoaA [K03639; EC 4.1.99.22]
WS57_23105: cyclic pyranopterin phosphate synthase MoaA [K03639; EC 4.1.99.22]
WS57_02080: thiamine biosynthesis protein ThiS [K03636]
WS57_15195: molybdopterin synthase sulfur carrier subunit [K03636]
WS57_27570: molybdopterin synthase sulfur carrier subunit [K03636]
WS57_33050: molybdopterin biosynthesis protein MoeB [K21029; EC 2.7.7.80]
moaC (WS57_31965): cyclic pyranopterin monophosphate synthase accessory protein [K03637; EC 4.6.1.17]
WS57_22945: molybdenum cofactor biosynthesis protein MogA [K03831; EC 2.7.7.75]
WS57_19555: thiamine biosynthesis protein ThiS [K03154]

This pathway is Sulfur relay system - Burkholderia pseudomultivorans.
KEGG pathway bpsl04122
Class: Genetic Information Processing > Folding, sorting and degradation
